Glycolysis in Acinetobacter kyonggiensis

Class: Carbohydrate degradation. Proteins placed by automatic annotation (unreviewed entries).

Sub-pathway: D-glyceraldehyde 3-phosphate and glycerone phosphate from D-glucose
Step 2 of 4: glucose-6-phosphate isomerase (EC 5.3.1.9). Genes: pgi (SAMN05421643_11230, A0A1H3KE40)
  alpha-D-glucose 6-phosphate = beta-D-fructose 6-phosphate [RHEA:11816]
Step 4 of 4: fructose-bisphosphate aldolase (EC 4.1.2.13). Genes: SAMN05421643_103112 (A0A1H3GZU9)
  beta-D-fructose 1,6-bisphosphate = D-glyceraldehyde 3-phosphate + dihydroxyacetone phosphate [RHEA:14729]

Sub-pathway: D-glyceraldehyde 3-phosphate from glycerone phosphate
Step 1 of 1: triose-phosphate isomerase (EC 5.3.1.1). Genes: tpiA (SAMN05421643_101279, A0A1H3FRZ0)
  D-glyceraldehyde 3-phosphate = dihydroxyacetone phosphate [RHEA:18585]

Sub-pathway: pyruvate from D-glyceraldehyde 3-phosphate
Step 2 of 5: phosphoglycerate kinase (EC 2.7.2.3). Genes: pgk (SAMN05421643_103114, A0A1H3GX94)
  (2R)-3-phosphoglycerate + ATP = (2R)-3-phospho-glyceroyl phosphate + ADP [RHEA:14801]
Step 3 of 5: phosphoglycerate mutase (2,3-diphosphoglycerate-dependent) (EC 5.4.2.11); phosphoglycerate mutase (2,3-diphosphoglycerate-independent) (EC 5.4.2.12). Genes: gpmI (SAMN05421643_101326, A0A1H3FWV8)
  (2R)-2-phosphoglycerate = (2R)-3-phosphoglycerate [RHEA:15901]
Step 4 of 5: phosphopyruvate hydratase (EC 4.2.1.11). Genes: eno (SAMN05421643_10349, A0A1H3GVH6)
  (2R)-2-phosphoglycerate = phosphoenolpyruvate + H2O [RHEA:10164]
